Organism: Aquilegia coerulea
Source: AcoeruleaCyc enzyme list, placed on PMN pathways by enzyme name (computationally predicted pathway/genome database)

Reactions in order:
1. acetyl-CoA + H2O + oxaloacetate => citrate + coenzyme A + H+ (EC 2.3.3.3, 2.3.3.16, 2.3.3.1)
   enzyme: citrate synthase, encoded by Aqcoe2G008200, Aqcoe4G024600, Aqcoe1G212100
   follows step 6
2. citrate <=> cis-aconitate + H2O (EC 4.2.1.3)
   enzyme: aconitase, encoded by Aqcoe1G234800, Aqcoe6G235200
3. cis-aconitate + H2O <=> D-threo-isocitrate (EC 4.2.1.3)
   enzyme: aconitase, encoded by Aqcoe1G234800, Aqcoe6G235200
4. D-threo-isocitrate => glyoxylate + succinate (EC 4.1.3.1)
   enzyme: isocitrate lyase, encoded by Aqcoe1G354100
5. acetyl-CoA + H2O + glyoxylate => H+ + (S)-malate + coenzyme A (EC 2.3.3.9)
   enzyme: malate synthase A, encoded by Aqcoe3G189200
6. (S)-malate + NAD+ <=> oxaloacetate + NADH + H+ (EC 1.1.1.37)
   enzyme: malate dehydrogenase, encoded by Aqcoe5G412100, Aqcoe2G248900, Aqcoe2G373500, Aqcoe5G219500, Aqcoe5G412200, Aqcoe3G185600, Aqcoe4G058500, Aqcoe3G340100, Aqcoe7G148700, Aqcoe7G408300, Aqcoe7G408500, Aqcoe1G283200, Aqcoe1G125900

Genes (20): Aqcoe2G008200, Aqcoe4G024600, Aqcoe1G212100, Aqcoe1G234800, Aqcoe6G235200, Aqcoe1G354100, Aqcoe3G189200, Aqcoe5G412100, Aqcoe2G248900, Aqcoe2G373500, Aqcoe5G219500, Aqcoe5G412200, Aqcoe3G185600, Aqcoe4G058500, Aqcoe3G340100, Aqcoe7G148700, Aqcoe7G408300, Aqcoe7G408500, Aqcoe1G283200, Aqcoe1G125900

Pathway name: glyoxylate cycle

Identifier: GLYOXYLATE-BYPASS
Synonyms: glyoxylate bypass; glyoxylate shunt
Pathway class: Generation of Precursor Metabolites and Energy
Part of: superpathway of glyoxylate cycle and fatty acid degradation
Linked pathways: acetyl-CoA -> pyruvate decarboxylation to acetyl CoA; succinate -> Biosynthesis
Evidence in the reference record: experimental

Summary (from the reference record of this pathway):
General Information: The glyoxylate cycle is involved primarily in the conversion of lipids into carbohydrates, which occurs in germinating oil seeds (for an overview, see superpathway of glyoxylate cycle and fatty acid degradation). This pathway is essentially a modified version of the TCA cycle (see TCA cycle II (plants and fungi)) that bypasses those steps in the cycle that lead to a loss of CO2. This pathway uses a two-step bypass (compared to the TCA cycle), which converts D-isocitrate to form succinate and (S)-malate via the formation of glyoxylate. The two enzymes responsible for this bypass are isocitrate lyase (EC 4.1.3.1) and malate synthase (EC 2.3.3.9).
